2795027.4 (emmamglass/ProbioticsAndWomensHealth): Reactions with no subsystem
Organism: Capnocytophaga periodontitidis
91 reactions and 98 genes.
Identifiers like bsed:DN745_04490 are KEGG genes, often of other species, which seem to stand in for this genome's matching genes.

- Monocarboxylic acid amide + H2O <-> Carboxylic acid + NH3 in the cytosol. Monocarboxylic acid amide amidohydrolase (EC 3.5.1.4), encoded by bsed:DN745_04490 or lagg:B0E33_10030 or vei:Veis_0353.
- L-Serine + Selenohomocysteine <-> Selenocystathionine + H2O in the cytosol. L-Serine hydro-lyase (adding homocysteine) (EC 4.2.1.22), encoded by col:AM608_01635.
- Starch <-> Dextrin in the cytosol. Alpha-Amylase, Amy3, Putative / 1,4-Alpha-D-Glucan Glucanohydrolase, Putative (EC 3.2.1.1), encoded by ahy:AHML_04265 or afl:Aflv_2188 or capn:CBG49_00375 or capn:CBG49_01490.
- Adenylylselenate + ATP <-> 3'-Phosphoadenylylselenate + ADP + H+ in the cytosol. ATP:adenylylsulfate 3'-phosphotransferase (EC 2.7.1.25), encoded by brc:BCCGELA001_32535 or bbt:BBta_6984 or brk:CWS35_01960 or cdq:BOQ54_18705 or fer:FNB15_04195.
- 2 S + Protein N6-(octanoyl)lysine + S-Adenosyl-L-methionine <-> 5'-Deoxyadenosine + Protein N6-(lipoyl)lysine + L-Methionine + H+ in the cytosol. Protein N6 Octanoyl Lysine Sulfur Sulfurtransferase, encoded by saci:Sinac_3747 or capn:CBG49_10280.
- 0.5 L-Alanine + 0.25 L-Arginine + 0.5 L-Asparagine + 0.5 L-Aspartate + 0.05 L-Cysteine + 0.25 L-Glutamine + 0.5 L-Glutamate + 0.5 Glycine + 0.05 L-Histidine + 0.5 L-Isoleucine + 0.5 L-Leucine + 0.5 L-Lysine + 0.25 L-Methionine + 0.5 L-Phenylalanine + 0.25 L-Proline + 0.5 L-Serine + 0.5 L-Threonine + 0.05 L-Tryptophan + 0.25 L-Tyrosine + 0.5 L-Valine + H2O + 20 ATP -> Protein biosynthesis + 20 ADP + 20 Phosphate in the cytosol. Protein biosynthesis, no gene assigned.
- 0.4 Protein biosynthesis + 0.15 RNA transcription + 0.05 DNA replication + 0.05 Lipid + 0.2 Cell Wall polymer + 0.2 Cofactor Pool + 20 H2O + 20 ATP -> Biomass + 20 ADP + 20 Phosphate in the cytosol. Biomass Reaction, no gene assigned.
- Vitamin K + NADH + H+ <-> Reduced Vitamin K + NAD in the cytosol. NADH:(quinone-acceptor) oxidoreductase (EC 1.6.5.2), encoded by bcz:BCE33L3128.
- Se-Methylselenocysteine + (5-L-Glutamyl)-peptide <-> 5-L-Glutamyl-Se-methylselenocysteine + Peptide in the cytosol. (5-L-Glutamyl)-Peptide:Se-Methylselenocysteine 5-Glutamyltransferase (EC 2.3.2.2), encoded by capn:CBG49_12955 or roo:G5S37_31785.
- Leukotriene C4 + H2O <-> LTD4 + 2-Aminoglutaric acid in the cytosol. gamma-glutamyltranspeptidase family protein (EC 2.3.2.2), encoded by capn:CBG49_12955 or roo:G5S37_31785.
- 2-Aminoglutaric acid + H+ + L-3-Cyanoalanine -> gamma-Glutamyl-3-aminopropiononitrile + H2O + CO2 in the cytosol. Gamma Glutamyl Beta Aminopropiononitrile Amidohydrolase, encoded by capn:CBG49_12955 or roo:G5S37_31785.
- Cyanoglycoside + H2O <-> Cyanohydrin + D-Glucose in the cytosol. Cyanoglycoside glucohydrolase (EC 3.2.1.21), encoded by salh:HMF8227_00894 or capn:CBG49_01745 or cspu:CGC55_12170 or bis:DXK01_002960 or capn:CBG49_03815 or capn:CBG49_00250.
- D-Glucose + Galactose -> LACT + H2O in the cytosol. B-Galactosidase (EC 3.2.1.108, 3.2.1.23), encoded by capn:CBG49_03805 or alus:STSP2_02529 or cspu:CGC55_08130 or capn:CBG49_00370 or coc:Coch_1011.
- D-Glucose + Glycerol-3-phosphate <-> D-glucose-6-phosphate + Glycerol in the cytosol. sn-Glycerol-3-phosphate:D-glucose 6-phosphotransferase (EC 2.7.1.142), no gene assigned.
- 2 Phosphatidylglycerol dioctadecanoyl <-> cardiolipin tetraoctadecanoyl + Glycerol in the cytosol. cardiolipin synthase (periplasmic, n-C18:0), no gene assigned.
- cardiolipin tetraoctadecanoyl + H2O <-> 1,2-dioctadecanoyl-sn-glycerol 3-phosphate + Phosphatidylglycerol dioctadecanoyl in the cytosol. cardiolipin hydrolase (periplasm, n-C18:0), no gene assigned.
- H2O + 1,2-dioctadecanoyl-sn-glycerol 3-phosphate <-> 2 H+ + ocdca + 1-octadecanoyl-sn-glycerol 3-phosphate in the cytosol. Phospholipase A2 (phosphatidate, n-C18:0) (periplasm) (EC 3.1.1.4), no gene assigned.
- 1-octadecanoyl-sn-glycerol 3-phosphate + H2O <-> ocdca + H+ + Glycerol-3-phosphate in the cytosol. Lysophospholipase L1 (2-acylglycerophosphotidate, n-C18:0) (periplasm) (EC 3.1.1.5), no gene assigned.
- Glycerol-3-phosphate + CDP-1,2-dihexadecanoylglycerol <-> Phosphatidylglycerophosphate dihexadecanoyl + CMP in the cytosol. Phosphatidylglycerol synthase (n-C16:0) (EC 2.7.8.5), no gene assigned.
- 0.005 Phosphatidylglycerol dioctadecanoyl + 0.005 Diglucosyl-1,2 dimyristoylglycerol + 0.005 Monoglucosyl-1,2 dimyristoylglycerol + 0.005 Phosphatidylglycerophosphate ditetradecanoyl + 0.005 Phosphatidylglycerophosphate dihexadecanoyl + 0.005 Diglucosyl-1,2 dipalmitoylglycerol + 0.005 Monoglucosyl-1,2 dipalmitoylglycerol -> Lipid in the cytosol. Lipid composition, no gene assigned.
- 1-hexadecanoyl-sn-glycerol 3-phosphate + H2O <-> 2 H+ + Glycerol-3-phosphate + Palmitate in the cytosol. Lysophospholipase L1 (2-acylglycerophosphotidate, n-C16:0) (periplasm) (EC 3.1.1.5), no gene assigned.
- Glycerol-3-phosphate + CDP-1,2-ditetradecanoylglycerol <-> Phosphatidylglycerophosphate ditetradecanoyl + CMP in the cytosol. Phosphatidylglycerol synthase (n-C14:0) (EC 2.7.8.5), no gene assigned.
- Glycerol-3-phosphate + Myristoyl-ACP <-> ACP + 1-tetradecanoyl-sn-glycerol 3-phosphate in the cytosol. glycerol-3-phosphate acyltransferase (C14:0) (EC 2.3.1.15), no gene assigned.
- 1-tetradecanoyl-sn-glycerol 3-phosphate + H+ + Myristoyl-ACP <-> 1,2-ditetradecanoyl-sn-glycerol 3-phosphate + ACP in the cytosol. 1-tetradecanoyl-sn-glycerol 3-phosphate O-acyltransferase (n-C14:0) (EC 2.3.1.51), no gene assigned.
- 1,2-ditetradecanoyl-sn-glycerol 3-phosphate + H2O <-> 1,2-Diacyl-sn-glycerol ditetradecanoyl + Phosphate + H+ in the cytosol. Phosphatidate phosphatase (n-C14:0) (EC 3.1.3.4), no gene assigned.
- UDP-glucose + 1,2-Diacyl-sn-glycerol ditetradecanoyl <-> UDP + Monoglucosyl-1,2 dimyristoylglycerol in the cytosol. myristoyl-UDP-glucosyltransferase (monoglucosyl), no gene assigned.
- UDP-glucose + Monoglucosyl-1,2 dimyristoylglycerol <-> UDP + Diglucosyl-1,2 dimyristoylglycerol in the cytosol. myristoyl-UDP-glucosyltransferase (diglucosyl), no gene assigned.
- CDP-1,2-ditetradecanoylglycerol + H2O <-> CMP + H+ + 1,2-ditetradecanoyl-sn-glycerol 3-phosphate in the cytosol. CDP-Diacylglycerol pyrophostatase (n-C14:0) (EC 3.6.1.26), no gene assigned.
- H2O + 1,2-dihexadecanoyl-sn-glycerol 3-phosphate <-> H+ + Palmitate + 1-hexadecanoyl-sn-glycerol 3-phosphate in the cytosol. Phospholipase A2 (phosphatidate, n-C16:0) (periplasm) (EC 3.1.1.4), no gene assigned.
- dTDPglucose <-> dTDP-galactose in the cytosol. dTDPglucose 4-epimerase (EC 5.1.3.2), encoded by vao:FA707_08705 or add:HUW48_05120 or capn:CBG49_02355 or nmz:NMBNZ0533_0083 or capn:CBG49_03865.
- D-Glucuronyl-N-acetyl-1,3-beta-D-galactosaminylproteoglycan + UDP-N-acetyl-D-galactosamine <-> N-Acetyl-beta-D-galactosaminyl-1,4-beta-D-glucuronyl-N-acetyl-1,3- beta-D-galactosaminylproteoglycan + UDP in the cytosol. Udp-N-Acetyl-D-Galactosamine:D-Glucuronyl-N-Acetyl-1,3-Beta-D-Galactosaminylproteoglycan Beta-1,4-N-Acetylgalactosaminyltransferase (EC 2.4.1.175), encoded by ag:BAC00523.
- N-Acetylmuramoyl-Ala + H2O <-> N-Acetyl-D-muramoate + L-Alanine in the cytosol. N-Acetylmuramoyl-Ala amidohydrolase (EC 3.5.1.28), encoded by bst:GYO_0252 or ssr:SALIVB_1124 or bal:BACI_c52250 or roc:HF520_02550 or cno:NT01CX_2157 or psy:PCNPT3_02190 or vas:GT360_13010 or lys:LBYS11_15145 or capn:CBG49_08910.
- Dihydrolipoamide + NAD <-> Lipoamide + NADH + H+ in the cytosol. Dihydrolipoamide Dehydrogenase (EC 1.8.1.4), encoded by capn:CBG49_10145 or capn:CBG49_07080.
- 3-Methyl-2-oxobutanoate + H+ + Lipoamide -> S-(2-Methylpropionyl)-dihydrolipoamide + CO2 in the cytosol. 3-Methyl-2-Oxobutanoate:Lipoamide Oxidoreductase(Decarboxylating And Acceptor-2-Methylpropanoylating) (EC 1.2.4.4), encoded by vbl:L21SP4_02476 or sta:STHERM_c19760 or apib:G8C43_03220.
- 2-Oxo-3-methylvalerate + H+ + Lipoamide <-> S-(2-Methylbutanoyl)-dihydrolipoamide + CO2 in the cytosol. 2-oxoisovalerate dehydrogenase, putative / 3-methyl-2-oxobutanoate dehydrogenase, putative / branched-chain alpha-keto acid dehydrogenase E1 alpha subunit, putative (EC 1.2.4.4), encoded by vbl:L21SP4_02476 or sta:STHERM_c19760 or apib:G8C43_03220.
- Pyruvate + H+ + Lipoamide -> S-Acetyldihydrolipoamide + CO2 in the cytosol. PYRUVATEDECARB-RXN (EC 1.2.4.1), encoded by capn:CBG49_10290 or capn:CBG49_03050.
- H2S2O3 + trdrd + O-Acetyl-L-serine <-> Sulfite + trdox + Acetate + H+ + L-Cysteine in the cytosol. O3-Acetyl-L-serine acetate-lyase (adding hydrogen sulfide) (EC 2.5.1.47, 2.5.1.49), encoded by pfla:Pflav_073950 or capn:CBG49_10945.
- 3 H2O + NADP + H2S <-> NADPH + 5 H+ + Sulfite in the cytosol. Hydrogen Sulfide Nadp Oxidoreductase, encoded by cspu:CGC55_08670 or rpc:RPC_0660 or mtun:MTUNDRAET4_0241.2.
- tRNA uridine + C15812 + ATP <-> tRNA containing s2U + C15811 + PPi + AMP in the cytosol. [enzyme]-S-sulfanylcysteine:tRNA-uridine sulfurtransferase(ATP-hydrolysing) (EC 2.8.1.4), encoded by capn:CBG49_09500.
- 2 GTP <-> cdiGMP + 2 PPi + 2 H+ in the cytosol. Pled (EC 2.7.7.65), encoded by agi:FSB73_00360 or nko:Niako_1300 or mzi:HWN40_06070 or sat:SYN_00875 or sbx:CA265_01480 or pek:FFJ24_001360 or caby:Cabys_1654 or sua:Saut_1873 or amyt:AMYT_0573 or paco:AACT_2886 or wed:wNo_00860.
- NAD + 4-(Phosphonooxy)-threonine -> NADH + CO2 + 3-Amino-2-oxopropyl phosphate in the cytosol. 4-(phosphonooxy)threonine:NAD oxidoreductase (EC 1.1.1.262), encoded by capn:CBG49_09615 or rhj:HZY79_12550.
- Purine + Ribose 1-phosphate -> Nebularine + Phosphate in the cytosol. Purine-Nucleoside:Phosphate Ribosyltransferase (EC 2.4.2.1), encoded by cspu:CGC55_14105.
- Adenosine 3-5-bisphosphate + H2O -> Phosphate + AMP in the cytosol. 3'(2'),5'-BISPHOSPHATE-NUCLEOTIDASE-RXN (EC 3.1.3.7), encoded by kst:KSMBR1_2007 or dal:Dalk_2742 or capn:CBG49_08815.
- ATP + N-Acetyl-beta-D-glucosamine <-> 2-acetamido-2-deoxy-1-O-phosphonato-alpha-D-glucopyranose + ADP + H+ in the cytosol. ATP:N-acetyl-D-glucosamine 1-phosphotransferase (EC 2.7.1.162), encoded by mln:A9174_02015.
- N-Acetyl-D-hexosamine + ATP <-> 2-acetamido-2-deoxy-1-O-phosphonato-alpha-D-glucopyranose + ADP + H+ in the cytosol. ATP:N-acetyl-D-hexosamine 1-phosphotransferase (EC 2.7.1.162), encoded by blf:BLIF_1690.
- (2Z,6Z,10Z,14Z,18Z,22Z,26Z,30Z,34E,38E)-3,7,11,15,19,23,27,31,35,39,43-undecamethyltetratetraconta-2,6,10,14,18,22,26,30,34,38,42-undecaen-1-yl phosphate + UDP-glucose <-> alpha-D-Glucopyranosyl-diphospho-ditrans,octacis-undecaprenol + UMP in the cytosol. UDP-glucose:ditrans,octacis-undecaprenyl-phosphate glucose phosphotransferase (EC 2.7.8.31), encoded by nim:W01_08590.
- Base Q + tRNA guanine <-> tRNA queuine + Guanine in the cytosol. tRNA-guanine:queuine tRNA-ribosyltransferase (EC 2.4.2.29), encoded by col:AM608_02450 or psf:PSE_3210.
- Citrate <-> Isocitrate in the cytosol. Aconitate Hydratase, Glyoxysome (EC 4.2.1.3), encoded by capn:CBG49_00430 or hyf:DTO96_101282.
- tRNA with a 3' cytidine + CTP <-> tRNA with a 3' CC + PPi + H+ in the cytosol. CTP:tRNA cytidylyltransferase (EC 2.7.7.72), encoded by gfo:GFO_2283 or dtu:Dtur_1497.
- tRNA with a 3' CC + ATP <-> tRNA with a 3' CCA end + PPi + H+ in the cytosol. ATP:tRNA adenylyltransferase (EC 2.7.7.72), encoded by gfo:GFO_2283 or dtu:Dtur_1497.
- H2O + NAD + UDP-glucose -> NADH + 4 H+ + UDPglucuronate in the cytosol. Udp Glucose Nad 6 Oxidoreductase, encoded by capn:CBG49_03850.
- N-Acetyl-beta-D-galactosaminyl-(1->4)-beta-D- glucuronosylproteoglycan + UDPglucuronate <-> beta-D-Glucuronosyl-(1->3)-N-acetyl-beta-D-galactosaminyl-(1->4)- beta-D-glucuronosylproteoglycan + UDP in the cytosol. Alpha-D-Glucuronate:N-Acetyl-Beta-D-Galactosaminyl-(1->4)-Beta-D-Glucuronosyl-Proteoglycan 3-Beta-Glucuronosyltransferase (EC 2.4.1.226), encoded by ag:BAC00523.
- 2-Dehydro-D-galactonate + NADP <-> 2,5-diketo-D-gluconate + NADPH + H+ in the cytosol. 2-dehydro-L-idonate:NADP+ 5-oxidoreductase (EC 1.1.1.274), encoded by coc:Coch_1297.
- ATP + D-Fructose <-> ADP + H+ + D-fructose-6-phosphate in the cytosol. Fructokinase (EC 2.7.1.1, 2.7.1.4), encoded by col:AM608_04665.
- O2 + 4 H+ + 4 Cytochrome c2+ <-> 2 H2O + 4 Cytochrome c3+ in the cytosol. Cytochrome C Oxidase (EC 1.7.2.1, 1.9.3.1), encoded by hhy:Halhy_4875 or bcai:K788_0004066 or adi:B5T_01138.
- 3 O2 + 12 H+ + 4 Cytochrome c2+ <-> 6 H2O + 4 Cytochrome c3+ in the cytosol. Ferrocytochrome C Oxygen Oxidoreductase, no gene assigned.
- N-Acyl-L-homoserine lactone + H2O <-> N-Acyl-L-homoserine + H+ in the cytosol. N-acyl-L-homoserine-lactone lactonohydrolase (EC 3.1.1.81), encoded by rad:CO657_24210.
- D-Mannose1-phosphate + ALPHA-D-GLUCOSE -> (Glc)1 (Man)1 + Phosphate in the cytosol. 4-O-beta-D-mannopyranosyl-D-glucopyranose:phosphate alpha-D-mannosyltransferase (EC 2.4.1.281), encoded by stq:Spith_0081.
- H2O + ATP + Selenomethionine <-> Se-Adenosylselenomethionine + Phosphate + PPi + H+ in the cytosol. Atp:L-Selenomethione S-Adenosyltransferase (EC 2.5.1.6), encoded by capn:CBG49_07045.
- 37 1-4-Dihydroxy-2-naphthoate + 14 Farnesylfarnesylgeraniol <-> 27 CO2 + 14 PPi + 135 H+ + 47 2dmmq7 in the cytosol. R05617_c, encoded by capn:CBG49_01375.
- Acyl-[acyl-carrier protein] + NADP <-> trans-2,3-Dehydroacyl-[acyl-carrier protein] + NADPH + H+ in the cytosol. 1.3.1.10-RXN (EC 1.3.1.104, 1.3.1.39), encoded by capn:CBG49_12995.
- tRNA containing cnm5s2U + H2O + O2 <-> tRNA containing 5-aminomethyl-2-thiouridine + H2O2 + Glyoxalate in the cytosol. tRNA containing 5-carboxymethylaminomethyl-2-thiouridine:oxygenoxidoreductase (EC 1.5.3.-), encoded by jeu:BJP62_02565.
- tRNA containing 5-aminomethyl-2-thiouridine + S-Adenosyl-L-methionine <-> tRNA containing 5-methylaminomethyl-2-thiouridylate + S-Adenosyl-homocysteine + H+ in the cytosol. S-adenosyl-L-methionine:tRNA 5-methylaminomethyl-2-thiouridinemethyltransferase (EC 2.1.1.61), encoded by jeu:BJP62_02565.
- CDP-1,2-dihexadecanoylglycerol + H2O <-> 1,2-dihexadecanoyl-sn-glycerol 3-phosphate + CMP + H+ in the cytosol. CDP-Diacylglycerol pyrophostatase (n-C16:0) (EC 3.6.1.26), no gene assigned.
- ATP + 1,2-Diacyl-sn-glycerol dihexadecanoyl <-> ADP + 1,2-dihexadecanoyl-sn-glycerol 3-phosphate in the cytosol. diacylglycerol kinase (n-C16:0) (EC 2.7.1.107), no gene assigned.
- Fenchyl alcohol + NAD + H+ <-> (R)-(+)-Citronellal + NADH in the cytosol. alcohol dehydrogenase [NAD(P)+] (EC 1.1.1.71), no gene assigned.
- H2O + NADP + (R)-(+)-Citronellal <-> NADPH + Decanoate in the cytosol. Aldehyde Dehydrogenase [Nad(P)+] (EC 1.2.1.5), no gene assigned.
- 0.5 CTP + 0.5 UTP + 2 ATP + 0.5 GTP + H2O -> RNA transcription + 2 ADP + 2 Phosphate + PPi in the cytosol. RNA transcription, no gene assigned.
- UTP + Mevalonic acid <-> UDP + H+ + 5-phosphomevalonate in the cytosol. mevalonate kinase (utp), no gene assigned.
- dATP + 0.5 dCTP + TTP + 0.5 dGTP + 4 ATP + H2O -> DNA replication + 4 ADP + 4 Phosphate + PPi in the cytosol. DNA replication, no gene assigned.
- 1,2-Diacyl-sn-glycerol dihexadecanoyl + UDP-glucose <-> Monoglucosyl-1,2 dipalmitoylglycerol + UDP in the cytosol. palmitoyl-UDP-glucosyltransferase (monoglucosyl), no gene assigned.
- UDP-glucose + Monoglucosyl-1,2 dipalmitoylglycerol <-> Diglucosyl-1,2 dipalmitoylglycerol + UDP in the cytosol. palmitoyl-UDP-glucosyltransferase (diglucosyl), no gene assigned.
- 4 O2 + 2 L-Arginine + 4 H+ + 3 Reduced-flavodoxins <-> 4 H2O + 2 Citrulline + 2 NO + 3 Oxidized-flavodoxins in the cytosol. rxn40643_c (EC 1.14.14.47), no gene assigned.
- NAD + Isovaleryl-CoA <-> NADH + H+ + Dimethylacryloyl-CoA in the cytosol. acyl-CoA dehydrogenase (isovaleryl-CoA) (EC 1.3.99.10), no gene assigned.
- 2 K+ [extracellular] + H2O [extracellular] + ATP [cytosol] + 3 Na+ [extracellular] <-> ADP [cytosol] + Phosphate [cytosol] + H+ [cytosol] + 2 K+ [cytosol] + 3 Na+ [cytosol]. Sodium Pump (EC 3.6.3.9, 7.2.2.l), no gene assigned.
- H2O + Isochorismate <-> Pyruvate + 2,3-Dihydro-2,3-dihydroxybenzoate in the cytosol. isochorismatase (EC 3.3.2.1), no gene assigned.
- 2,3-Dihydro-2,3-dihydroxybenzoate + NAD <-> 2,3-Dihydroxybenzoate + NADH + H+ in the cytosol. 2,3-dihydro-2,3-dihydroxybenzoate dehydrogenase (EC 1.3.1.28), no gene assigned.
- N-Acetyl-beta-D-mannosaminyl-1,4-N-acetyl-D- glucosaminyldiphosphoundecaprenol + CDPglycerol -> CMP + Teichoic acid in the cytosol. Teichoic acid biosynthesis, no gene assigned.
- 0.05 Teichoic acid + 1.5 generic peptidoglycan (mass) -> Cell Wall polymer in the cytosol. Gram positive cell wall biosynthesis, no gene assigned.
- 2 NADH + L-Dopa -> 2 NAD + NH3 + 2,3-Dihydroxyphenylpropanoate in the cytosol. 3,4-dihydroxy-L-phenylalanine ammonia-lyase (3,4-dihydroxyphenylpropanoate-forming) (EC 4.3.1.22), no gene assigned.
- NADPH + H+ + 2-Aceto-2-hydroxybutanoate <-> H2O + NADP + 3MOP in the cytosol. Lumped Isoleucine Synthesis (EC 1.1.1.86, 4.2.1.9), no gene assigned.
- Undecaprenyl-diphospho-N-acetylmuramoyl-(N-acetylglucosamine)-L-alanyl-gamma-D-glutamyl-L-lysyl-D-alanyl-D-alanine + Undecaprenyl-diphospho-N-acetylmuramoyl--N-acetylglucosamine-L-ala-D-glu-meso-2-6-diaminopimeloyl-D-ala-D-ala + 4 ATP + H2O -> generic peptidoglycan (mass) + Bactoprenyl diphosphate + 0.5 D-Alanine + 4 ADP + 4 Phosphate in the cytosol. Peptidoglycan synthesis, no gene assigned.
- Carboxybiotin-carboxyl-carrier protein + Acetyl-CoA <-> Holo-[carboxylase] + Malonyl-CoA in the cytosol. Acetyl-Coa Carboxylase (Biotin-Dependent) (EC 6.4.1.2), encoded by capn:CBG49_01880 or capn:CBG49_12615.
- 14 NADPH + Acetyl-CoA + 20 H+ + 7 Malonyl-CoA -> 6 H2O + 14 NADP + 8 CoA + 7 CO2 + Palmitate in the cytosol. B-Ketoacyl Synthetase (Palmitate, N-C16:0), no gene assigned.
- ATP + H2CO3 + Holo-[carboxylase] <-> ADP + Phosphate + H+ + Carboxybiotin-carboxyl-carrier protein in the cytosol. biotin carboxylase (EC 6.3.4.14), encoded by capn:CBG49_13175.
- 1,2-Dihydroxy-1,2-dihydrophenylacetyl-CoA + 2 H2O + CoA <-> (3S)-3-Hydroxyadipyl-CoA + Acetyl-CoA + H+ + H2 in the cytosol. 1,2-Dihydroxy-1,2-dihydrophenylacetyl-CoA Hydratase/Isomerase/Ketothiolase complex, no gene assigned.
- 0.005 Mn2+ + 0.005 Na+ + 0.005 Ca2+ + 0.005 K+ + 0.005 Cl- + 0.005 BIOT + 0.005 PAN + 0.005 Pyridoxol + 0.005 Folate + 0.005 Nicotinamide + 0.005 ABEE + 0.005 Riboflavin + 0.005 Thiamin + 0.005 Co2+ + 0.005 Mg + 0.005 Fe2+ + 0.005 Acetyl-CoA + 0.0005 CoA + 0.0005 FAD + 0.005 NAD + 0.005 NADH + 0.005 NADP + 0.005 NADPH + 0.005 ATP + 0.005 ADP + 0.5 Phosphate + 0.005 PPi + 0.005 GTP + 0.005 GDP -> Cofactor Pool in the cytosol. Cofactor Pool, no gene assigned.
- 8 NADH + PPi + AMP + 9 Acetyl-CoA + 9 H+ + 8 FADH2 -> 8 H2O + ATP + 8 NAD + 9 CoA + 8 FAD + ocdca in the cytosol. Fatty acid oxidation (octadecanoate), no gene assigned.
- O2 + Phenylacetyl-CoA + H2 <-> 1,2-Dihydroxy-1,2-dihydrophenylacetyl-CoA in the cytosol. Phenylacetyl-CoA oxygenase/reductase, no gene assigned.
- 40 H2O + 40 ATP + N2 + 12 Reduced-ferredoxins <-> 40 ADP + 40 Phosphate + 2 NH3 + 26 H+ + 3 H2 + 12 Oxidized-ferredoxins in the cytosol. rxn41598_c (EC 1.18.6.2), no gene assigned.
- NAD + 2 Formate + 2 Oxidized-ferredoxins <-> NADH + 2 CO2 + H+ + 2 Reduced-ferredoxins in the cytosol. rxn41785_c (EC 1.17.1.11), no gene assigned.